Protein homeostasis > ubiquitin-proteasome system > membrane-associated protein degradation > ER-associated protein degradation (ERAD) > substrate processing > E4 multiubiquitination enzyme (UFD2)
Marchantia polymorpha, MapMan bin assignment (PLAZA 5.0)

Identifier: 19.2.4.2.3.1
Parent bin: Protein homeostasis > ubiquitin-proteasome system > membrane-associated protein degradation > ER-associated protein degradation (ERAD) > substrate processing

Genes assigned to this bin (1):
- Mapoly0052s0078
